One subsystem of EMBL GEMs Thermocrispum agreste DSM 44070, a genome-scale metabolic model of Thermocrispum agreste DSM 44070: 57 reactions and 36 genes.
The model file names no subsystems; reactions are grouped by the subsystem or pathway that their identifiers have in BiGG, VMH, KEGG or MetaCyc, so a group may be only a fragment of its pathway.

reaction | equation | compartment | EC | gene rule | PMID
D-alanine-D-alanine ligase (reversible) | 2 D-Alanine + ATP ⇌ ADP + D-Alanyl-D-alanine + H+ + Phosphate | cytosol | 6.3.2.4 | WP_028847428.1 or WP_051310208.1 | -
UDP-N-acetylmuramoyl-L-alanyl-D-glutamyl-meso-2,6-diaminopimeloyl-D-alanyl-D-alanine synthetase | D-Alanyl-D-alanine + ATP + UDP-N-acetylmuramoyl-L-alanyl-D-gamma-glutamyl-meso-2,6-diaminopimelate → ADP + H+ + Phosphate + UDP-N-acetylmuramoyl-L-alanyl-D-glutamyl-meso-2,6-diaminopimeloyl-D-alanyl-D-alanine | cytosol | 6.3.2.10 | WP_028848180.1 | -
Phospho-N-acetylmuramoyl-pentapeptide-transferase (meso-2,6-diaminopimelate) | Undecaprenyl phosphate + UDP-N-acetylmuramoyl-L-alanyl-D-glutamyl-meso-2,6-diaminopimeloyl-D-alanyl-D-alanine → Undecaprenyl-diphospho-N-acetylmuramoyl-L-alanyl-D-glutamyl-meso-2,6-diaminopimeloyl-D-alanyl-D-alanine + UMP | cytosol | 2.7.8.13 | WP_028848181.1 | -
UDP-N-acetylglucosamine-N-acetylmuramyl-(pentapeptide)pyrophosphoryl-undecaprenol N-acetylglucosamine transferase | UDP-N-acetyl-D-glucosamine + Undecaprenyl-diphospho-N-acetylmuramoyl-L-alanyl-D-glutamyl-meso-2,6-diaminopimeloyl-D-alanyl-D-alanine → H+ + Undecaprenyl-diphospho-N-acetylmuramoyl-(N-acetylglucosamine)-L-ala-D-glu-meso-2,6-diaminopimeloyl-D-ala-D-ala + UDP | cytosol | 2.4.1.227 | WP_084609260.1 | -
Ethanolamine ammonia-lyase | Ethanolamine → Acetaldehyde + Ammonium | cytosol | 4.3.1.7 | - | -
Fatty-acid-CoA ligase (decanoate transport via vectoral Co-A coupling) | ATP [cytosol] + CoA [cytosol] + Decanoate (n-C10:0) [periplasm] + H+ [periplasm] → AMP [cytosol] + Decanoyl-CoA (n-C10:0CoA) [cytosol] + H+ [cytosol] + Diphosphate [cytosol] | several | - | WP_028848411.1 or WP_028848466.1 or WP_028848618.1 or WP_038045460.1 or WP_084609093.1 or WP_084609177.1 | -
Fatty-acid-CoA thioesterase (decanoate) | Decanoyl-CoA (n-C10:0CoA) + H2O → CoA + Decanoate (n-C10:0) + H+ | cytosol | 3.1.2.2 | WP_028846527.1 | -
Fatty-acid-CoA ligase (dodecanoate transport via vectoral Co-A coupling) | ATP [cytosol] + CoA [cytosol] + Dodecanoate (n-C12:0) [periplasm] + H+ [periplasm] → AMP [cytosol] + Dodecanoyl-CoA (n-C12:0CoA) [cytosol] + H+ [cytosol] + Diphosphate [cytosol] | several | - | WP_028848411.1 or WP_028848466.1 or WP_028848618.1 or WP_038045460.1 or WP_084609093.1 or WP_084609177.1 | -
Fatty-acid-CoA thioesterase (dodecanoate) | Dodecanoyl-CoA (n-C12:0CoA) + H2O → CoA + Dodecanoate (n-C12:0) + H+ | cytosol | 3.1.2.2 | WP_028846527.1 | -
Fatty-acid-CoA ligase (tetradecanoate transport via vectoral Co-A coupling) | ATP [cytosol] + CoA [cytosol] + H+ [periplasm] + Tetradecanoate (n-C14:0) [periplasm] → AMP [cytosol] + H+ [cytosol] + Diphosphate [cytosol] + Tetradecanoyl-CoA (n-C14:0CoA) [cytosol] | several | - | WP_028848411.1 or WP_028848466.1 or WP_028848618.1 or WP_038045460.1 or WP_084609093.1 or WP_084609177.1 | -
Fatty-acid-CoA thioesterase (tetradecanoate) | H2O + Tetradecanoyl-CoA (n-C14:0CoA) → CoA + H+ + Tetradecanoate (n-C14:0) | cytosol | 3.1.2.2 | WP_028846527.1 | -
Fatty-acid-CoA ligase (tetradecenoate transport via vectoral Co-A coupling) | ATP [cytosol] + CoA [cytosol] + H+ [periplasm] + Tetradecenoate (n-C14:1) [periplasm] → AMP [cytosol] + H+ [cytosol] + Diphosphate [cytosol] + Tetradecenoyl-CoA (n-C14:1CoA) [cytosol] | several | - | WP_028848411.1 or WP_028848466.1 or WP_028848618.1 or WP_038045460.1 or WP_084609093.1 or WP_084609177.1 | -
Fatty-acid-CoA thioesterase (tetradecenoate) | H2O + Tetradecenoyl-CoA (n-C14:1CoA) → CoA + H+ + Tetradecenoate (n-C14:1) | cytosol | - | WP_028846527.1 | -
Fatty-acid-CoA ligase (hexadecanoate transport via vectoral Co-A coupling) | ATP [cytosol] + CoA [cytosol] + H+ [periplasm] + Hexadecanoate (n-C16:0) [periplasm] → AMP [cytosol] + H+ [cytosol] + Palmitoyl-CoA (n-C16:0CoA) [cytosol] + Diphosphate [cytosol] | several | - | WP_028848411.1 or WP_028848466.1 or WP_028848618.1 or WP_038045460.1 or WP_084609093.1 or WP_084609177.1 | -
Fatty-acid-CoA thioesterase (hexadecanoate) | H2O + Palmitoyl-CoA (n-C16:0CoA) → CoA + H+ + Hexadecanoate (n-C16:0) | cytosol | 3.1.2.22 | WP_028846527.1 | -
Acyl-[acyl-carrier-protein] synthetase  (n-C16:0) | Acyl carrier protein + ATP + Hexadecanoate (n-C16:0) → AMP + Palmitoyl-ACP (n-C16:0ACP) + Diphosphate | cytosol | 6.2.1.20 | - | -
Fatty-acid-CoA ligase (hexadecenoate transport via vectoral Co-A coupling) | ATP [cytosol] + CoA [cytosol] + H+ [periplasm] + Hexadecenoate (n-C16:1) [periplasm] → AMP [cytosol] + H+ [cytosol] + Hexadecenoyl-CoA (n-C16:1CoA) [cytosol] + Diphosphate [cytosol] | several | - | WP_028848411.1 or WP_028848466.1 or WP_028848618.1 or WP_038045460.1 or WP_084609093.1 or WP_084609177.1 | -
Fatty-acid-CoA thioesterase (hexadecenoate) | H2O + Hexadecenoyl-CoA (n-C16:1CoA) → CoA + H+ + Hexadecenoate (n-C16:1) | cytosol | - | WP_028846527.1 | -
Fatty-acid-CoA ligase (octadecanoate transport via vectoral Co-A coupling) | ATP [cytosol] + CoA [cytosol] + H+ [periplasm] + Octadecanoate (n-C18:0) [periplasm] → AMP [cytosol] + H+ [cytosol] + Diphosphate [cytosol] + Stearoyl-CoA (n-C18:0CoA) [cytosol] | several | - | WP_028848411.1 or WP_028848466.1 or WP_028848618.1 or WP_038045460.1 or WP_084609093.1 or WP_084609177.1 | -
Fatty-acid-CoA thioesterase (octadecanoate) | H2O + Stearoyl-CoA (n-C18:0CoA) → CoA + H+ + Octadecanoate (n-C18:0) | cytosol | 3.1.2.2 | WP_028846527.1 | -
Acyl-[acyl-carrier-protein] synthetase  (n-C18:0) | Acyl carrier protein + ATP + Octadecanoate (n-C18:0) → AMP + Octadecanoyl-ACP (n-C18:0ACP) + Diphosphate | cytosol | 6.2.1.20 | - | -
Fatty-acid-CoA ligase (octadecenoate transport via vectoral Co-A coupling) | ATP [cytosol] + CoA [cytosol] + H+ [periplasm] + Octadecenoate (n-C18:1) [periplasm] → AMP [cytosol] + H+ [cytosol] + Octadecenoyl-CoA (n-C18:1CoA) [cytosol] + Diphosphate [cytosol] | several | - | WP_028848411.1 or WP_028848466.1 or WP_028848618.1 or WP_038045460.1 or WP_084609093.1 or WP_084609177.1 | -
Fatty-acid-CoA thioesterase (octadecenoate) | H2O + Octadecenoyl-CoA (n-C18:1CoA) → CoA + H+ + Octadecenoate (n-C18:1) | cytosol | - | WP_028846527.1 | -
Fatty-acid-CoA ligase (hexanoate transport via vectoral Co-A coupling) | ATP [cytosol] + CoA [cytosol] + H+ [periplasm] + Hexanoate (n-C6:0) [periplasm] → AMP [cytosol] + H+ [cytosol] + Hexanoyl-CoA (n-C6:0CoA) [cytosol] + Diphosphate [cytosol] | several | - | WP_028848411.1 or WP_028848466.1 or WP_028848618.1 or WP_038045460.1 or WP_084609093.1 or WP_084609177.1 | -
Fatty-acid-CoA thioesterase (hexanoate) | H2O + Hexanoyl-CoA (n-C6:0CoA) → CoA + H+ + Hexanoate (n-C6:0) | cytosol | - | WP_028846527.1 | -
Fatty-acid-CoA ligase (octanoate transport via vectoral Co-A coupling) | ATP [cytosol] + CoA [cytosol] + H+ [periplasm] + Octanoate (n-C8:0) [periplasm] → AMP [cytosol] + H+ [cytosol] + Octanoyl-CoA (n-C8:0CoA) [cytosol] + Diphosphate [cytosol] | several | - | WP_028848411.1 or WP_028848466.1 or WP_028848618.1 or WP_038045460.1 or WP_084609093.1 or WP_084609177.1 | -
Fatty-acid-CoA thioesterase (octanoate) | H2O + Octanoyl-CoA (n-C8:0CoA) → CoA + H+ + Octanoate (n-C8:0) | cytosol | - | WP_028846527.1 | -
Glucosamine-1-phosphate N-acetyltransferase | Acetyl-CoA + D-Glucosamine 1-phosphate → N-Acetyl-D-glucosamine 1-phosphate + CoA + H+ | cytosol | 2.3.1.157 | WP_028847588.1 | -
UDP-N-acetylglucosamine diphosphorylase | N-Acetyl-D-glucosamine 1-phosphate + H+ + UTP → Diphosphate + UDP-N-acetyl-D-glucosamine | cytosol | 2.7.7.23 | WP_028847588.1 | -
UDP-N-acetylglucosamine 1-carboxyvinyltransferase | Phosphoenolpyruvate + UDP-N-acetyl-D-glucosamine → Phosphate + UDP-N-acetyl-3-O-(1-carboxyvinyl)-D-glucosamine | cytosol | 2.5.1.7 | WP_028847893.1 | -
UDP-N-acetylenolpyruvoylglucosamine reductase | H+ + NADPH + UDP-N-acetyl-3-O-(1-carboxyvinyl)-D-glucosamine → NADP+ + UDP-N-acetylmuramate | cytosol | 1.3.1.98 | WP_028846954.1 | -
UDP-N-acetylmuramoyl-L-alanine synthetase | L-Alanine + ATP + UDP-N-acetylmuramate → ADP + H+ + Phosphate + UDP-N-acetylmuramoyl-L-alanine | cytosol | 6.3.2.8 | WP_051310236.1 | -
UDP-N-acetylmuramoyl-L-alanyl-D-glutamate synthetase | ATP + D-Glutamate + UDP-N-acetylmuramoyl-L-alanine → ADP + H+ + Phosphate + UDP-N-acetylmuramoyl-L-alanyl-D-glutamate | cytosol | 6.3.2.9 | WP_028848182.1 | -
UDP-N-acetylmuramoyl-L-alanyl-D-glutamyl-meso-2,6-diaminopimelate synthetase | Meso-2,6-Diaminoheptanedioate + ATP + UDP-N-acetylmuramoyl-L-alanyl-D-glutamate → ADP + H+ + Phosphate + UDP-N-acetylmuramoyl-L-alanyl-D-gamma-glutamyl-meso-2,6-diaminopimelate | cytosol | 6.3.2.13 | WP_028848179.1 | -
Alpha-D-glucose cytidylyltransferase | CTP + D-Glucose 1-phosphate + H+ ⇌ Diphosphate + CDP-glucose | cytosol | 2.7.7.33 | WP_051309492.1 | -
CDP glucose 4 6 dehydratase | CDP-glucose → H2O + CDP-4-dehydro-6-deoxy-D-glucose | cytosol | 4.2.1.45 | - | -
CDP 4 dehydro 6 deoxyglucose reductase | H+ + NADH + CDP-4-dehydro-6-deoxy-D-glucose → H2O + NAD+ + CDP-4-dehydro-3-6-dideoxy-D-glucose | cytosol | - | - | -
CDP abequose synthase | H+ + NADH + CDP-4-dehydro-3-6-dideoxy-D-glucose → NAD+ + CDP-abequose | cytosol | - | - | -
Glucose-1-phosphate thymidylyltransferase | DTTP + D-Glucose 1-phosphate + H+ → DTDPglucose + Diphosphate | cytosol | 2.7.7.24 | WP_028846885.1 or WP_051309492.1 | -
DTDPglucose 4,6-dehydratase | DTDPglucose → DTDP-4-dehydro-6-deoxy-D-glucose + H2O | cytosol | 4.2.1.46 | WP_028848353.1 or WP_028848886.1 | -
DTDP-4-dehydrorhamnose 3,5-epimerase | DTDP-4-dehydro-6-deoxy-D-glucose → DTDP-4-dehydro-6-deoxy-L-mannose | cytosol | 5.1.3.13 | WP_028847710.1 | -
DTDP-4-dehydrorhamnose reductase | DTDP-4-dehydro-6-deoxy-L-mannose + H+ + NADPH → DTDP-L-rhamnose + NADP+ | cytosol | 1.1.1.133 | WP_028848887.1 | -
UTP-glucose-1-phosphate uridylyltransferase (irreversible) | D-Glucose 1-phosphate + H+ + UTP → Diphosphate + UDPglucose | cytosol | 2.7.7.9 | WP_028847555.1 | -
UDPglucose 6-dehydrogenase | H2O + 2 NAD+ + UDPglucose → 3 H+ + 2 NADH + UDP-D-glucuronate | cytosol | 1.1.1.22 | WP_028846052.1 or WP_028846238.1 or WP_084608806.1 | -
Glutamine-fructose-6-phosphate transaminase | D-Fructose 6-phosphate + L-Glutamine → D-Glucosamine 6-phosphate + L-Glutamate | cytosol | 2.6.1.16 | WP_028846910.1 or WP_028848758.1 or WP_084608995.1 | -
Phosphoglucosamine mutase | D-Glucosamine 1-phosphate ⇌ D-Glucosamine 6-phosphate | cytosol | 5.4.2.10 | - | -
Glutamate racemase | D-Glutamate ⇌ L-Glutamate | cytosol | 5.1.1.3 | WP_028847930.1 | -
Myo-inositol 1-phosphatase | H2O + 1D-myo-Inositol 1-phosphate → Myo-Inositol + Phosphate | cytosol | 3.1.3.25 | WP_084609265.1 | -
Murein polymerizing transglycosylase | 2 Undecaprenyl-diphospho-N-acetylmuramoyl-(N-acetylglucosamine)-L-ala-D-glu-meso-2,6-diaminopimeloyl-D-ala-D-ala → 2 H+ + Two linked disacharide pentapeptide murein units (uncrosslinked, middle of chain) + 2 Undecaprenyl diphosphate | extracellular space | - | WP_028848516.1 | -
Murein crosslinking transpeptidase 1A:(A2pm->D-ala) (periplasm) | Two linked disacharide pentapeptide murein units (uncrosslinked, middle of chain) → D-Alanine + Two disacharide linked murein units, pentapeptide crosslinked tetrapeptide (A2pm->D-ala) (middle of chain) | extracellular space | - | WP_028848516.1 | -
Murein crosslinking transpeptidase 1B:(A2pm->A2pm) (periplasm) | Two linked disacharide pentapeptide murein units (uncrosslinked, middle of chain) → D-Alanyl-D-alanine + Two disacharide linked murein units, pentapeptide corsslinked tripeptide (A2pm->A2pm) (middle of chain) | extracellular space | - | WP_028848516.1 | -
Murein polymerizing transglycosylase 2 (three linked units) | Two linked disacharide pentapeptide murein units (uncrosslinked, middle of chain) + Undecaprenyl-diphospho-N-acetylmuramoyl-(N-acetylglucosamine)-L-ala-D-glu-meso-2,6-diaminopimeloyl-D-ala-D-ala → H+ + Three linked disacharide pentapeptide murein units (uncrosslinked, middle of chain) + Undecaprenyl diphosphate | extracellular space | - | WP_028848516.1 | -
Murein crosslinking transpeptidase 1A:(A2pm->D-ala) (periplasm) | Three linked disacharide pentapeptide murein units (uncrosslinked, middle of chain) → 2 D-Alanine + Three disacharide linked murein units (pentapeptide crosslinked tetrapeptide (A2pm->D-ala) tetrapeptide corsslinked tetrapeptide (A2pm->D-ala)) (middle of chain) | extracellular space | - | WP_028848516.1 | -
O-antigen Acetyl-Transferase | Acetyl-CoA + Undecaprenyl diphosphate galactose-rhamnose-mannose-abequose → CoA + Undecaprenyl diphosphate galactose-rhamnose-mannose-abequose-acetyl | cytosol | - | - | -
Undecaprenyl-diphosphatase | H2O + Undecaprenyl diphosphate → H+ + Phosphate + Undecaprenyl phosphate | cytosol | - | WP_028845970.1 | -
GDP-mannose phyrophosphatase | GDP-D-mannose + H2O → GMP + 2 H+ + D-Mannose 1-phosphate | cytosol | 3.6.1.21 | - | -
Mannose-1-phosphate guanylyltransferase (GDP) | GDP + H+ + D-Mannose 1-phosphate → GDP-D-mannose + Phosphate | cytosol | 2.7.7.22 | WP_051310424.1 | -

Subsystem: Cell Envelope Biosynthesis